# Coenzyme metabolism > phylloquinone biosynthesis > 2-phytyl-1,4-naphthoquinone methyltransferase (MenG)

Organism: Gossypium hirsutum
Source: MapMan bin assignment (PLAZA 5.0)

Genes assigned to this bin (2):
- Gohir.A01G160000
- Gohir.D01G150000

Identifier: 7.14.8
Parent bin: Coenzyme metabolism > phylloquinone biosynthesis
